Acetyl-CoA biosynthesis in Corynebacterium humireducens NBRC 106098 = DSM 45392

Class: Metabolic intermediate biosynthesis. Proteins placed by automatic annotation (unreviewed entries).

Sub-pathway: acetyl-CoA from acetate
Step 1 of 2: acetate kinase (EC 2.7.2.1). Genes: ackA (B842_11500, A0A0B5DB04)
  acetate + ATP = acetyl phosphate + ADP [RHEA:11352]
